Organism: Poecilia mexicana. Proteins placed by automatic annotation (unreviewed entries).

Member: tRNA 4-demethylwyosine synthase (AdoMet-dependent) (EC 4.1.3.44). Genes: ENSPMEG00000019437.1 (A0A3B3XNY9)
  N(1)-methylguanosine(37) in tRNA(Phe) + pyruvate + S-adenosyl-L-methionine = 4-demethylwyosine(37) in tRNA(Phe) + 5'-deoxyadenosine + L-methionine + CO2 + H2O [RHEA:36347]
Member: tRNA(Phe) 7-[(3-amino-3-carboxypropyl)-4-demethylwyosine(37)-N(4)]-methyltransferase (EC 2.1.1.282). Genes: ENSPMEG00000002006.1 (A0A3B3WE16)
  4-demethyl-7-[(3S)-3-amino-3-carboxypropyl]wyosine(37) in tRNA(Phe) + S-adenosyl-L-methionine = 7-[(3S)-3-amino-3-carboxypropyl]wyosine(37) in tRNA(Phe) + S-adenosyl-L-homocysteine + H(+) [RHEA:36635]
Member: tRNA(Phe) [7-(3-amino-3-carboxypropyl)wyosine(37)-O]-methyltransferase (EC 2.1.1.290); tRNA(Phe) {7-[3-amino-3-(methoxycarbonyl)propyl]wyosine(37)-N}-methoxycarbonyltransferase (EC 2.3.1.231). Genes: ENSPMEG00000020924.1 (A0A3B3XSW1)
  7-[(3S)-3-amino-3-carboxypropyl]wyosine(37) in tRNA(Phe) + S-adenosyl-L-methionine = 7-[(3S)-(3-amino-3-methoxycarbonyl)propyl]wyosine(37) in tRNA(Phe) + S-adenosyl-L-homocysteine [RHEA:36903]
  7-[(3S)-(3-amino-3-methoxycarbonyl)propyl]wyosine(37) in tRNA(Phe) + S-adenosyl-L-methionine + CO2 = wybutosine(37) in tRNA(Phe) + S-adenosyl-L-homocysteine + 2 H(+) [RHEA:37119]
Member: tRNA(Phe) {7-[3-amino-3-(methoxycarbonyl)propyl]wyosine(37)-N}-methoxycarbonyltransferase (EC 2.3.1.231); tRNA(Phe) [7-(3-amino-3-carboxypropyl)wyosine(37)-O]-methyltransferase (EC 2.1.1.290). Genes: ENSPMEG00000020924.1 (A0A3B3XSN2)
  7-[(3S)-(3-amino-3-methoxycarbonyl)propyl]wyosine(37) in tRNA(Phe) + S-adenosyl-L-methionine + CO2 = wybutosine(37) in tRNA(Phe) + S-adenosyl-L-homocysteine + 2 H(+) [RHEA:37119]
  7-[(3S)-3-amino-3-carboxypropyl]wyosine(37) in tRNA(Phe) + S-adenosyl-L-methionine = 7-[(3S)-(3-amino-3-methoxycarbonyl)propyl]wyosine(37) in tRNA(Phe) + S-adenosyl-L-homocysteine [RHEA:36903]

Pathway: wybutosine-tRNA(Phe) biosynthesis (trna modification) in Poecilia mexicana.
